RNA processing > pre-mRNA splicing > intron-lariat-RNA degrading
Zea mays, MapMan bin assignment (PLAZA 5.0)

Identifier: 16.2.8
Parent bin: RNA processing > pre-mRNA splicing
Child terms with annotated genes: RNA processing > pre-mRNA splicing > intron-lariat-RNA degrading > intron-lariat-RNA degrading enzyme (DBR1) (1)

RNA processing > pre-mRNA splicing > intron-lariat-RNA degrading > intron-lariat-RNA degrading enzyme (DBR1) (1):
LOC100285583
